Organism: Mesorhizobium australicum. Proteins placed by automatic annotation (unreviewed entries).

Sub-pathway: dUMP from dCTP (dUTP route)
Step 2 of 2: dUTP diphosphatase (EC 3.6.1.23). Genes: dut (SAMN02982922_1512, A0A1X7NA16)
  dUTP + H2O = dUMP + diphosphate + H(+) [RHEA:10248]

Pathway: dUMP biosynthesis (pyrimidine metabolism) in Mesorhizobium australicum.
